Thiamine diphosphate biosynthesis in Nocardioides piscis

Class: Cofactor biosynthesis. Proteins placed by automatic annotation (unreviewed entries).

Sub-pathway: 4-amino-2-methyl-5-diphosphomethylpyrimidine from 5-amino-1-(5-phospho-D-ribosyl)imidazole
Step 2 of 3: hydroxymethylpyrimidine kinase (EC 2.7.1.49); phosphooxymethylpyrimidine kinase (EC 2.7.4.7). Genes: thiD (G7071_00835, A0A6G7YBQ9)
  4-amino-5-hydroxymethyl-2-methylpyrimidine + ATP = 4-amino-2-methyl-5-(phosphooxymethyl)pyrimidine + ADP + H(+) [RHEA:23096]
  4-amino-2-methyl-5-(phosphooxymethyl)pyrimidine + ATP = 4-amino-2-methyl-5-(diphosphooxymethyl)pyrimidine + ADP [RHEA:19893]

Sub-pathway: thiamine phosphate from 4-amino-2-methyl-5-diphosphomethylpyrimidine and 4-methyl-5-(2-phosphoethyl)-thiazole
Step 1 of 1: thiamine phosphate synthase (EC 2.5.1.3). Genes: thiE (G7071_00860, A0A6G7YBK1)
  2-[(2R,5Z)-2-carboxy-4-methylthiazol-5(2H)-ylidene]ethyl phosphate + 4-amino-2-methyl-5-(diphosphooxymethyl)pyrimidine + 2 H(+) = thiamine phosphate + CO2 + diphosphate [RHEA:47844]
  2-(2-carboxy-4-methylthiazol-5-yl)ethyl phosphate + 4-amino-2-methyl-5-(diphosphooxymethyl)pyrimidine + 2 H(+) = thiamine phosphate + CO2 + diphosphate [RHEA:47848]
  4-methyl-5-(2-phosphooxyethyl)-thiazole + 4-amino-2-methyl-5-(diphosphooxymethyl)pyrimidine + H(+) = thiamine phosphate + diphosphate [RHEA:22328]

Sub-pathway: thiamine diphosphate from thiamine phosphate
Step 1 of 1: thiamine-phosphate kinase (EC 2.7.4.16). Genes: thiL (G7071_17745, A0A6G7YJU3)
  thiamine phosphate + ATP = thiamine diphosphate + ADP [RHEA:15913]

Not placed at a step:
Member: phosphomethylpyrimidine synthase (EC 4.1.99.17). Genes: thiC (G7071_00830, A0A6G7YBU8)
  5-amino-1-(5-phospho-beta-D-ribosyl)imidazole + S-adenosyl-L-methionine = 4-amino-2-methyl-5-(phosphooxymethyl)pyrimidine + CO + 5'-deoxyadenosine + formate + L-methionine + 3 H(+) [RHEA:24840]
Member: thiazole synthase (EC 2.8.1.10). Genes: thiG (G7071_00845, A0A6G7YKA7)
  [ThiS sulfur-carrier protein]-C-terminal-Gly-aminoethanethioate + 2-iminoacetate + 1-deoxy-D-xylulose 5-phosphate = [ThiS sulfur-carrier protein]-C-terminal Gly-Gly + 2-[(2R,5Z)-2-carboxy-4-methylthiazol-5(2H)-ylidene]ethyl phosphate + 2 H2O + H(+) [RHEA:26297]
